N(7)-methylguanine-tRNA biosynthesis in Pontibacillus chungwhensis BH030062

Class: tRNA modification. Proteins placed by automatic annotation (unreviewed entries).

Member: tRNA (guanine(46)-N(7))-methyltransferase (EC 2.1.1.33). Genes: trmB (N780_06500, A0A0A2UQG7)
  guanosine(46) in tRNA + S-adenosyl-L-methionine = N(7)-methylguanosine(46) in tRNA + S-adenosyl-L-homocysteine [RHEA:42708]
